Organism: Marinomonas profundimaris. Proteins placed by automatic annotation (unreviewed entries).

Sub-pathway: phenylpyruvate from prephenate
Step 1 of 1: prephenate dehydratase (EC 4.2.1.51). Genes: D104_14235 (W1RQ83), D104_10185 (W1RT28)
  prephenate + H(+) = 3-phenylpyruvate + CO2 + H2O [RHEA:21648]
Step 1 of 1: prephenate dehydratase (EC 4.2.1.51); chorismate mutase (EC 5.4.99.5). Genes: D104_01560 (W1S373)
  prephenate + H(+) = 3-phenylpyruvate + CO2 + H2O [RHEA:21648]
  chorismate = prephenate [RHEA:13897]

Pathway: L-phenylalanine biosynthesis (amino-acid biosynthesis) in Marinomonas profundimaris.
